Organism: Raphidocelis subcapitata. Proteins placed by automatic annotation (unreviewed entries).

Sub-pathway: riboflavin from 2-hydroxy-3-oxobutyl phosphate and 5-amino-6-(D-ribitylamino)uracil
Step 1 of 2: 6,7-dimethyl-8-ribityllumazine synthase (EC 2.5.1.78). Genes: Rsub_09293 (A0A2V0PFI8)
  (2S)-2-hydroxy-3-oxobutyl phosphate + 5-amino-6-(D-ribitylamino)uracil = 6,7-dimethyl-8-(1-D-ribityl)lumazine + phosphate + 2 H2O + H(+) [RHEA:26152]

Not placed at a step:
Other members. Genes: Rsub_01452 (A0A2V0NTS9), Rsub_05015 (A0A2V0NYF5), Rsub_11602 (A0A2V0PN62)

Pathway: riboflavin biosynthesis (cofactor biosynthesis) in Raphidocelis subcapitata.
